CRISPR-Cas system in Emticicia oligotrophica DSM 17448

Genome GCF_000263195.1 (Bacteroidota); 1 of 46 orthologous groups present.

- Csa3, CRISPR-associated protein Csa3, CARF domain (COG3415): EMTOL_RS02465 (WP_015027679.1, 91 aa), EMTOL_RS22545 (WP_305953315.1, 115 aa)
Not found in this genome: Cas3 (COG1203), Csm5 (COG1332), Cmr4 (COG1336), Csm3 (COG1337), Cas2 (COG1343), Cas10 (COG1353), Cmr1 (COG1367), Csm2 (COG1421), Cas4 (COG1468), Csx1 (COG1517), Cas1 (COG1518), Csm4 (COG1567), Cas6 (COG1583), Cmr6 (COG1604), Cas5 (COG1688), Cmr3 (COG1769), Cas7 (COG1857), Cas3 (COG2254), Cmr5 (COG3337), Cas9 (COG3513), Cas7 (COG3649), Csm6 (COG4006), Cas4 (COG4343), Cas6a (COG5551), Cas10d (COG5930), Cas12a (COG5931), Cas3f (COG5932), Cas5f (COG5933), Cas6e (COG5934), Cas6f (COG5935), Cas7f (COG5936), Cas8a4 (COG5937), Cas8b1 (COG5938), Cas8b2 (COG5939), Cas8b3 (COG5940), Cas8c (COG5941), Cas8e (COG5942), Cas8f (COG5943), Cas8g1 (COG5944), Csb1gr7 (COG5945), Csb5gr5 (COG5946), Csc1gr5 (COG5947), Csc2gr7 (COG5948), Cse2gr11 (COG5949), Csx10gr5 (COG5950)
